Reactions with no subsystem in Halalkalicoccus jeotgali B3 (part 1 of 2)
Subsystem of KBase model GCF_000196895.1, a genome-scale metabolic model of Halalkalicoccus jeotgali B3. It holds 178 reactions and 106 genes.

1. FACOAL160(ISO) (rxn05250_c0), EC 6.2.1.3
   ATP + CoA + fa6 → PPi + AMP + fa6coa  (cytosol)
   Genes: HACJB3_RS15600 and HACJB3_RS15025 and HACJB3_RS11240 and HACJB3_RS03980

2. isohexadecanoyl-lipoteichoic acid synthesis (n=24), linked, unsubstituted (rxn10297_c0), EC 2.7.8.12
   24 CDPglycerol + Diglucosyl-1,2 diisohexadecanoylglycerol ⇌ 24 CMP + 24 H+ + Isohexadecanoyllipoteichoic acid (n=24), linked, unsubstituted  (cytosol)
   Genes: HACJB3_RS12020

3. citrate hydroxymutase (rxn00973_c0), EC 4.2.1.3
   Citrate ⇌ Isocitrate  (cytosol)
   Genes: HACJB3_RS12795

4. DNA replication (rxn13783_c0)
   → DNA replication  (cytosol)
   Genes: gyrA and HACJB3_RS12615 and smc and ligA and dnaG and HACJB3_RS12650 and gyrB and HACJB3_RS06510

5. GramNegativeBiomass auto biomass (bio1_biomass)
   35.5403 H2O + 40.1102 ATP + 0.00309647 NAD + 0.00309647 NADP + 0.00309647 CoA + 0.00309647 FAD + 0.00309647 Pyridoxal phosphate + 0.00309647 S-Adenosyl-L-methionine + 0.219088 L-Glutamate + 0.00309647 Heme + 0.00309647 Mn2+ + 0.50987 Glycine + 0.00309647 Zn2+ + 0.427934 L-Alanine + 0.135407 GTP + 0.285438 L-Lysine + 0.200831 L-Aspartate + 0.00309647 GSH + 0.00309647 Sulfate + 0.246697 L-Arginine + 0.0841036 CTP + 0.219088 L-Glutamine + 0.179456 L-Serine + 0.00309647 TPP + 0.00309647 Cu2+ + 0.127801 L-Methionine + 0.0908319 UTP + 0.00309647 Ca2+ + 0.0472019 L-Tryptophan + 0.154519 L-Phenylalanine + 0.120677 L-Tyrosine + 0.0761465 L-Cysteine + 0.00309647 Tetrahydrofolate + 0.00309647 Cl- + 0.375389 L-Leucine + 0.012014 dATP + 0.00309647 Putrescine + 0.0792636 L-Histidine + 0.184355 L-Proline + 0.200831 L-Asparagine + 0.00309647 Co2+ + 0.352233 L-Valine + 0.211073 L-Threonine + 0.00309647 Calomide + 0.00309647 10-Formyltetrahydrofolate + 0.00309647 K+ + 0.00309647 Riboflavin + 0.0200233 dGTP + 0.00309647 Mg + 0.00309647 Spermidine + 0.241799 L-Isoleucine + 0.00309647 5-Methyltetrahydrofolate + 0.0200233 dCTP + 0.012014 TTP + 0.00309647 Siroheme + 0.0250106 Bactoprenyl diphosphate + 0.00309647 Fe2+ + 0.00309647 fe3 + 0.00309647 ACP + 0.00309647 2-Demethylmenaquinone 8 + 0.0250106 core oligosaccharide lipid A + 0.00309647 Menaquinone 8 + 0.010648 phosphatidylethanolamine dioctadecanoyl + 0.010648 Phosphatidylglycerol dioctadecanoyl + 0.00309647 Ubiquinone-8 + 0.0250106 Peptidoglycan polymer (n subunits) + 0.010648 Diisoheptadecanoylphosphatidylethanolamine + 0.010648 Dianteisoheptadecanoylphosphatidylethanolamine + 0.010648 Diisoheptadecanoylphosphatidylglycerol + 0.010648 Dianteisoheptadecanoylphosphatidylglycerol + 0.010648 Stearoylcardiolipin (B. subtilis) + 0.010648 Isoheptadecanoylcardiolipin (B. subtilis) + 0.010648 Anteisoheptadecanoylcardiolipin (B. subtilis) + Protein biosynthesis + DNA replication + RNA transcription → 40 ADP + 39.9969 Phosphate + 0.484592 PPi + 40 H+ + 0.00309647 Dimethylbenzimidazole + 0.00309647 Cobinamide + Biomass + 0.00309647 apo-ACP + 0.0250106 Peptidoglycan polymer (n-1 subunits)  (cytosol)

6. Peptidoglycan subunit synthesis (rxn10199_c0)
   Undecaprenyl-diphospho-N-acetylmuramoyl--N-acetylglucosamine-L-ala-D-glu-meso-2-6-diaminopimeloyl-D-ala-D-ala + Peptidoglycan polymer (n-1 subunits) → Bactoprenyl diphosphate + Peptidoglycan polymer (n subunits)  (cytosol)

7. isohexadecanoyl-CDPdiacylglycerol-serine O-phosphatidyltransferase (rxn10231_c0), EC 2.7.8.8
   L-Serine + CDP-1,2-diisohexadecanoylglycerol → CMP + 2 H+ + Diisohexadecanoylphosphatidylserine  (cytosol)
   Genes: HACJB3_RS10470

8. isohexadecanoyl-phosphatidylserine decarboxylase (rxn10237_c0), EC 4.1.1.65
   2 H+ + Diisohexadecanoylphosphatidylserine ⇌ CO2 + Diisohexadecanoylphosphatidylethanolamine  (cytosol)
   Genes: HACJB3_RS09110

9. aminopeptidase (rxn12637_c0), EC 3.4.13.18
   H2O + gly-asp-L ⇌ Glycine + L-Aspartate  (cytosol)
   Genes: map or HACJB3_RS12175

10. Gly-Phe aminopeptidase (rxn12846_c0), EC 3.4.11.2
   H2O + Gly-Phe ⇌ Glycine + L-Phenylalanine  (cytosol)
   Genes: map or HACJB3_RS12175

11. aminopeptidase (rxn12641_c0), EC 3.4.13.18
   H2O + L-alanylglycine ⇌ Glycine + L-Alanine  (cytosol)
   Genes: map or HACJB3_RS12175

12. Gly-Try aminopeptidase (rxn12847_c0), EC 3.4.11.2
   H2O + Gly-Tyr ⇌ Glycine + L-Tyrosine  (cytosol)
   Genes: map or HACJB3_RS12175

13. aminopeptidase (rxn12646_c0), EC 3.4.13.18
   H2O + Gly-Gln ⇌ Glycine + L-Glutamine  (cytosol)
   Genes: map or HACJB3_RS12175

14. Gly-Cys aminopeptidase (rxn12844_c0), EC 3.4.11.2
   H2O + Gly-Cys ⇌ Glycine + L-Cysteine  (cytosol)
   Genes: map or HACJB3_RS12175

15. methionyl aminopeptidase (rxn12634_c0)
   H2O + gly-glu-L ⇌ L-Glutamate + Glycine  (cytosol)
   Genes: map or HACJB3_RS12175

16. methionyl aminopeptidase (rxn12640_c0)
   H2O + ala-L-glu-L ⇌ L-Glutamate + L-Alanine  (cytosol)
   Genes: map or HACJB3_RS12175

17. 4-Hydroxy-L-glutamate:2-oxoglutarate aminotransferase (rxn02339_c0), EC 2.6.1.23
   2-Oxoglutarate + 4-Hydroxy-L-glutamate ⇌ L-Glutamate + 4-Hydroxy-2-oxoglutarate  (cytosol)
   Genes: HACJB3_RS02600 and HACJB3_RS11440 and HACJB3_RS05825 and HACJB3_RS07210 and HACJB3_RS12185 and HACJB3_RS12035

18. gamma-glutamyltranspeptidase family protein (rxn02792_c0), EC 2.3.2.2
   L-Glutamate + H+ + L-3-Cyanoalanine → H2O + CO2 + gamma-Glutamyl-3-aminopropiononitrile  (cytosol)
   Genes: ggt and ggt and ggt

19. methionyl aminopeptidase (rxn12644_c0)
   H2O + ala-L-Thr-L ⇌ L-Alanine + L-Threonine  (cytosol)
   Genes: map or HACJB3_RS12175

20. aminopeptidase (rxn12639_c0), EC 3.4.13.18
   H2O + Ala-Gln ⇌ L-Alanine + L-Glutamine  (cytosol)
   Genes: map or HACJB3_RS12175

21. aminopeptidase (rxn12633_c0), EC 3.4.13.18
   H2O + ala-L-asp-L ⇌ L-Alanine + L-Aspartate  (cytosol)
   Genes: map or HACJB3_RS12175

22. aminopeptidase (rxn12642_c0), EC 3.4.13.18
   H2O + Ala-His ⇌ L-Alanine + L-Histidine  (cytosol)
   Genes: map or HACJB3_RS12175

23. methionyl aminopeptidase (rxn12636_c0)
   H2O + H+ + met-L-ala-L ⇌ L-Alanine + L-Methionine  (cytosol)
   Genes: map or HACJB3_RS12175

24. aminopeptidase (rxn12635_c0), EC 3.4.13.18
   H2O + Gly-Met ⇌ Glycine + L-Methionine  (cytosol)
   Genes: map or HACJB3_RS12175

25. Gly-Leu aminopeptidase (rxn12845_c0), EC 3.4.11.2
   H2O + Gly-Leu ⇌ Glycine + L-Leucine  (cytosol)
   Genes: map or HACJB3_RS12175

26. methionyl aminopeptidase (rxn12645_c0)
   H2O + gly-asn-L ⇌ Glycine + L-Asparagine  (cytosol)
   Genes: map or HACJB3_RS12175

27. stearoyl-cardiolipin synthase (rxn10336_c0)
   2 Phosphatidylglycerol dioctadecanoyl ⇌ Glycerol + Stearoylcardiolipin (B. subtilis)  (cytosol)
   Genes: HACJB3_RS10460

28. isoheptadecanoyl-cardiolipin synthase (rxn10337_c0)
   2 Diisoheptadecanoylphosphatidylglycerol ⇌ Glycerol + Isoheptadecanoylcardiolipin (B. subtilis)  (cytosol)
   Genes: HACJB3_RS10460

29. anteisoheptadecanoyl-cardiolipin synthase (rxn10338_c0)
   2 Dianteisoheptadecanoylphosphatidylglycerol ⇌ Glycerol + Anteisoheptadecanoylcardiolipin (B. subtilis)  (cytosol)
   Genes: HACJB3_RS10460

30. myristoyl-cardiolipin synthase (rxn10335_c0)
   2 Phosphatidylglycerol ditetradecanoyl ⇌ Glycerol + Myristoylcardiolipin (B. subtilis)  (cytosol)
   Genes: HACJB3_RS10460

31. isohexadecanoyl-cardiolipin synthase (rxn10342_c0)
   2 Diisohexadecanoylphosphatidylglycerol ⇌ Glycerol + Isohexadecanoylcardiolipin (B. subtilis)  (cytosol)
   Genes: HACJB3_RS10460

32. isopentadecanoyl-cardiolipin synthase (rxn10340_c0)
   2 Diisopentadecanoylphosphatidylglycerol ⇌ Glycerol + Isopentadecanoylcardiolipin (B. subtilis)  (cytosol)
   Genes: HACJB3_RS10460

33. palmitoyl-cardiolipin synthase (rxn10334_c0)
   2 Phosphatidylglycerol dihexadecanoyl ⇌ Glycerol + Palmitoylcardiolipin (B. subtilis)  (cytosol)
   Genes: HACJB3_RS10460

34. isotetradecanoyl-cardiolipin synthase (rxn10339_c0)
   2 Diisotetradecanoylphosphatidylglycerol ⇌ Glycerol + Isotetradecanoylcardiolipin (B. subtilis)  (cytosol)
   Genes: HACJB3_RS10460

35. anteisopentadecanoyl-cardiolipin synthase (rxn10341_c0)
   2 Dianteisopentadecanoylphosphatidylglycerol ⇌ Glycerol + Anteisopentadecanoylcardiolipin (B. subtilis)  (cytosol)
   Genes: HACJB3_RS10460

36. isopentadecanoyl-CDPdiacylglycerol:sn-glycerol-3-phosphate 3-phosphatidyltransferase (rxn10262_c0), EC 2.7.8.5
   Glycerol-3-phosphate + CDP-1,2-diisopentadecanoylglycerol ⇌ CMP + Diisopentadecanoylphosphatidylglycerophosphate  (cytosol)
   Genes: HACJB3_RS07135

37. isotetradecanoyl-CDPdiacylglycerol-serine O-phosphatidyltransferase (rxn10228_c0), EC 2.7.8.8
   L-Serine + CDP-1,2-diisotetradecanoylglycerol → CMP + 2 H+ + Diisotetradecanoylphosphatidylserine  (cytosol)
   Genes: HACJB3_RS10470

38. isotetradecanoyl-phosphatidylserine decarboxylase (rxn10234_c0), EC 4.1.1.65
   2 H+ + Diisotetradecanoylphosphatidylserine ⇌ CO2 + Diisotetradecanoylphosphatidylethanolamine  (cytosol)
   Genes: HACJB3_RS09110

39. anteisopentadecanoyl-CDPdiacylglycerol-serine O-phosphatidyltransferase (rxn10230_c0), EC 2.7.8.8
   L-Serine + CDP-1,2-dianteisopentadecanoylglycerol → CMP + 2 H+ + Dianteisopentadecanoylphosphatidylserine  (cytosol)
   Genes: HACJB3_RS10470

40. anteisopentadecanoyl-phosphatidylserine decarboxylase (rxn10236_c0), EC 4.1.1.65
   2 H+ + Dianteisopentadecanoylphosphatidylserine ⇌ CO2 + Dianteisopentadecanoylphosphatidylethanolamine  (cytosol)
   Genes: HACJB3_RS09110

41. 8-methyl-3-oxo-nonanoyl-ACP:NADP+ oxidoreductase (rxn05418_c0), EC 1.1.1.0
   NADPH + H+ + 8-methyl-3-oxo-nonanoyl-ACP ⇌ NADP + 8-methyl-3-hydroxy-nonanoyl-ACP  (cytosol)
   Genes: HACJB3_RS16700 and HACJB3_RS03210 and HACJB3_RS07415 and HACJB3_RS17635 and HACJB3_RS13835 and HACJB3_RS12000 and HACJB3_RS00020 and HACJB3_RS15285 and HACJB3_RS02330 and HACJB3_RS16735 and HACJB3_RS09295 and HACJB3_RS08750

42. NAD kinase (dTTP) (rxn10060_c0), EC 2.7.1.23
   NAD + TTP ⇌ NADP + H+ + dTDP  (cytosol)
   Genes: HACJB3_RS13005 and HACJB3_RS03605

43. methionyl aminopeptidase (rxn12638_c0)
   H2O + gly-pro-L → Glycine + L-Proline  (cytosol)
   Genes: map or HACJB3_RS12175

44. (S)-2-methylbutanoyl-CoA:oxygen 2,3-oxidoreductase (rxn02268_c0), EC 1.3.99.2
   O2 + 2 2-Methylbutyryl-CoA → 2 H2O + 2 Tiglyl-CoA  (cytosol)
   Genes: (HACJB3_RS11980 and HACJB3_RS11115 and HACJB3_RS08920 and HACJB3_RS11010 and HACJB3_RS15605) or (HACJB3_RS16715 and HACJB3_RS11260 and HACJB3_RS14985)

45. FACOAL150(anteiso) (rxn05248_c0), EC 6.2.1.3
   ATP + CoA + fa4 → PPi + AMP + fa4coa  (cytosol)
   Genes: HACJB3_RS15600 and HACJB3_RS03980 and HACJB3_RS11240 and HACJB3_RS15025

46. 3-Hydroxyoctodecanoyl-ACP:NADP+ oxidoreductase (rxn05461_c0), EC 1.1.1.0
   NADPH + H+ + 3-Oxooctodecanoyl-ACP ⇌ NADP + 3-Hydroxyoctodecanoyl-ACP  (cytosol)
   Genes: HACJB3_RS16700 and HACJB3_RS07415 and HACJB3_RS03210 and HACJB3_RS17635 and HACJB3_RS08750 and HACJB3_RS12000 and HACJB3_RS13835 and HACJB3_RS00020 and HACJB3_RS15285 and HACJB3_RS02330 and HACJB3_RS09295 and HACJB3_RS16735

47. anteisopentadecanoyl-CDPdiacylglycerol:sn-glycerol-3-phosphate 3-phosphatidyltransferase (rxn10263_c0), EC 2.7.8.5
   Glycerol-3-phosphate + CDP-1,2-dianteisopentadecanoylglycerol ⇌ CMP + Dianteisopentadecanoylphosphatidylglycerophosphate  (cytosol)
   Genes: HACJB3_RS07135

48. NCAIR synthetase and NCAIR mutase (rxn05229_c0)
   ATP + H2CO3 + AIR → ADP + Phosphate + H+ + 5'-Phosphoribosyl-4-carboxy-5-aminoimidazole  (cytosol)
   Genes: purE and HACJB3_RS11340

49. 4-methyl-3-oxo-pentanoyl-ACP:NADP+ oxidoreductase (rxn05410_c0), EC 1.1.1.0
   NADPH + H+ + 4-methyl-3-oxo-pentanoyl-ACP ⇌ NADP + 4-methyl-3-hydroxy-pentanoyl-ACP  (cytosol)
   Genes: HACJB3_RS16700 and HACJB3_RS03210 and HACJB3_RS07415 and HACJB3_RS17635 and HACJB3_RS13835 and HACJB3_RS12000 and HACJB3_RS00020 and HACJB3_RS15285 and HACJB3_RS02330 and HACJB3_RS16735 and HACJB3_RS09295 and HACJB3_RS08750

50. 10-methyl-3-oxo-undecanoyl-ACP:NADP+ oxidoreductase (rxn05422_c0), EC 1.1.1.0
   NADPH + H+ + 10-methyl-3-oxo-undecanoyl-ACP ⇌ NADP + 10-methyl-3-hydroxy-undecanoyl-ACP  (cytosol)
   Genes: HACJB3_RS16700 and HACJB3_RS07415 and HACJB3_RS03210 and HACJB3_RS17635 and HACJB3_RS08750 and HACJB3_RS12000 and HACJB3_RS13835 and HACJB3_RS00020 and HACJB3_RS15285 and HACJB3_RS02330 and HACJB3_RS09295 and HACJB3_RS16735

51. isoheptadecanoyl-lipoteichoic acid synthesis (n=24), linked, unsubstituted (rxn10292_c0), EC 2.7.8.12
   24 CDPglycerol + Diglucosyl-1,2 diisoheptadecanoylglycerol ⇌ 24 CMP + 24 H+ + Isoheptadecanoyllipoteichoic acid (n=24), linked, unsubstituted  (cytosol)
   Genes: HACJB3_RS12020

52. Acetyl-CoA:carbon-dioxide ligase (ADP-forming) (rxn06673_c0), EC 6.4.1.2
   Acetyl-CoA + Carboxybiotin-carboxyl-carrier protein → Malonyl-CoA + Holo-[carboxylase]  (cytosol)
   Genes: HACJB3_RS06700

53. stearoyl-lipoteichoic acid synthesis (n=24), linked, unsubstituted (rxn10291_c0), EC 2.7.8.12
   24 CDPglycerol + Diglucosyl-1,2 distearoylglycerol ⇌ 24 CMP + 24 H+ + Stearoyllipoteichoic acid (n=24), linked, unsubstituted  (cytosol)
   Genes: HACJB3_RS12020

54. Isomaltose 6-alpha-D-glucanohydrolase (rxn01259_c0), EC 3.2.1.10
   H2O + Brachiose → 2 D-Glucose  (cytosol)
   Genes: HACJB3_RS03245

55. beta-glucosidase (methyl-alpha-D-glucoside) (rxn09978_c0), EC 3.2.1.21
   H2O + alpha-Methyl-D-glucoside ⇌ D-Glucose + Methanol  (cytosol)
   Genes: HACJB3_RS02025 and HACJB3_RS14650

56. beta-glucosidase (rxn09979_c0), EC 3.2.1.21
   H2O + beta-Methylglucoside ⇌ D-Glucose + Methanol  (cytosol)
   Genes: HACJB3_RS02025 and HACJB3_RS14650

57. RNA transcription (rxn13784_c0)
   → RNA transcription  (cytosol)
   Genes: HACJB3_RS08190

58. isohexadecanoyl-CDPdiacylglycerol:sn-glycerol-3-phosphate 3-phosphatidyltransferase (rxn10264_c0), EC 2.7.8.5
   Glycerol-3-phosphate + CDP-1,2-diisohexadecanoylglycerol ⇌ CMP + Diisohexadecanoylphosphatidylglycerophosphate  (cytosol)
   Genes: HACJB3_RS07135

59. Ferrocytochrome-c:oxygen oxidoreductase (rxn00058_c0), EC 1.7.2.1, 1.9.3.1
   O2 + 4 H+ + 4 Cytochrome c2+ ⇌ 2 H2O + 4 Cytochrome c3+  (cytosol)
   Genes: coxB or (HACJB3_RS11690 and HACJB3_RS11230) or HACJB3_RS11210

60. aldehyde dehydrogenase (aminoacetaldehyde, NAD) (rxn05735_c0)
   H2O + NAD + Aminoacetaldehyde → NADH + Glycine + 2 H+  (cytosol)
   Genes: HACJB3_RS10245 and HACJB3_RS15580 and HACJB3_RS16725 and HACJB3_RS14980

61. aminopeptidase (rxn12643_c0), EC 3.4.13.18
   H2O + Ala-Leu → L-Alanine + L-Leucine  (cytosol)
   Genes: map or HACJB3_RS12175

62. isotetradecanoyl-lipoteichoic acid synthesis (n=24), linked, unsubstituted (rxn10294_c0), EC 2.7.8.12
   24 CDPglycerol + Diglucosyl-1,2 diisotetradecanoylglycerol ⇌ 24 CMP + 24 H+ + Isotetradecanoyllipoteichoic acid (n=24), linked, unsubstituted  (cytosol)
   Genes: HACJB3_RS12020

63. FACOAL170(anteiso) (rxn05251_c0), EC 6.2.1.3
   ATP + CoA + fa12 → PPi + AMP + fa12coa  (cytosol)
   Genes: HACJB3_RS15600 and HACJB3_RS11240 and HACJB3_RS15025 and HACJB3_RS03980

64. anteisoheptadecanoyl-glycerol-3-phosphate O-acyltransferase (rxn10206_c0), EC 2.3.1.15
   Glycerol-3-phosphate + fa12coa → CoA + 1-anteisoheptadecanoyl-sn-glycerol 3-phosphate  (cytosol)

65. anteisoheptadecanoyl-1-acylglycerol-3-phosphate O-acyltransferase (rxn10215_c0), EC 2.3.1.51
   fa12coa + 1-anteisoheptadecanoyl-sn-glycerol 3-phosphate → CoA + H+ + 1,2-dianteisoheptadecanoyl-sn-glycerol 3-phosphate  (cytosol)

66. anteisoheptadecanoyl-phosphatidate cytidylyltransferase (rxn10221_c0), EC 2.7.7.41
   CTP + 1,2-dianteisoheptadecanoyl-sn-glycerol 3-phosphate → PPi + H+ + CDP-1,2-dianteisoheptadecanoylglycerol  (cytosol)

67. anteisoheptadecanoyl-CDPdiacylglycerol-serine O-phosphatidyltransferase (rxn10227_c0), EC 2.7.8.8
   L-Serine + CDP-1,2-dianteisoheptadecanoylglycerol → CMP + 2 H+ + Dianteisoheptadecanoylphosphatidylserine  (cytosol)
   Genes: HACJB3_RS10470

68. anteisoheptadecanoyl-phosphatidylserine decarboxylase (rxn10233_c0), EC 4.1.1.65
   2 H+ + Dianteisoheptadecanoylphosphatidylserine ⇌ CO2 + Dianteisoheptadecanoylphosphatidylethanolamine  (cytosol)
   Genes: HACJB3_RS09110

69. anteisoheptadecanoyl-CDPdiacylglycerol:sn-glycerol-3-phosphate 3-phosphatidyltransferase (rxn10260_c0), EC 2.7.8.5
   Glycerol-3-phosphate + CDP-1,2-dianteisoheptadecanoylglycerol ⇌ CMP + Dianteisoheptadecanoylphosphatidylglycerophosphate  (cytosol)
   Genes: HACJB3_RS07135

70. anteisoheptadecanoyl-Phosphatidylglycerophosphate phosphohydrolase (rxn10266_c0), EC 3.1.3.27
   H2O + Dianteisoheptadecanoylphosphatidylglycerophosphate → Phosphate + H+ + Dianteisoheptadecanoylphosphatidylglycerol  (cytosol)

71. Protein biosynthesis (rxn13782_c0)
   → Protein biosynthesis  (cytosol)
   Genes: HACJB3_RS17595 and alaS and pheS and gatC and HACJB3_RS06735 and HACJB3_RS02900 and gatB and argS and HACJB3_RS17730 and HACJB3_RS16780 and aspS and HACJB3_RS15910 and HACJB3_RS08365 and HACJB3_RS00110 and hisS and pheT and HACJB3_RS14310 and HACJB3_RS09780 and serS and ileS and gatA and thrS and leuS and metG and cysS

72. 14-methyl-3-oxo-pentadecanoyl-ACP:NADP+ oxidoreductase (rxn05430_c0), EC 1.1.1.0
   NADPH + H+ + 14-methyl-3-oxo-pentadecanoyl-ACP ⇌ NADP + 14-methyl-3-hydroxy-pentadecanoyl-ACP  (cytosol)
   Genes: HACJB3_RS16700 and HACJB3_RS07415 and HACJB3_RS03210 and HACJB3_RS17635 and HACJB3_RS12000 and HACJB3_RS13835 and HACJB3_RS15285 and HACJB3_RS00020 and HACJB3_RS02330 and HACJB3_RS16735 and HACJB3_RS09295 and HACJB3_RS08750

73. acyl-CoA dehydrogenase (decanoyl-CoA) (rxn10012_c0)
   NADH + H+ + (2E)-Decenoyl-CoA → NAD + Decanoyl-CoA  (cytosol)
   Genes: HACJB3_RS11980 and HACJB3_RS11115 and HACJB3_RS08920 and HACJB3_RS11010 and HACJB3_RS15605

74. Maltodextrin glucosidase (dextrin) (rxn09989_c0)
   5 H2O + Dextrin → 6 D-Glucose  (cytosol)
   Genes: HACJB3_RS03245

75. ATP:D-fructose 6-phosphotransferase (rxn00547_c0), EC 2.7.1.1, 2.7.1.4
   ATP + D-Fructose ⇌ ADP + H+ + D-fructose-6-phosphate  (cytosol)
   Genes: HACJB3_RS09255

76. D-glucose-6-phosphate aldose-ketose-isomerase (rxn00558_c0), EC 5.3.1.9
   D-glucose-6-phosphate ⇌ D-fructose-6-phosphate  (cytosol)
   Genes: HACJB3_RS04425

77. teichuronic acid (n=45), unlinked, GalNAc-GlcA repeated (rxn09996_c0)
   45 UDPglucuronate + 45 UDP-N-acetyl-D-galactosamine ⇌ 45 UDP + 45 UMP + teichuronic acid (GlcA + GalNac, 45 repeating unit)  (cytosol)
   Genes: HACJB3_RS03290

78. 2-Acetolactate methylmutase (rxn02187_c0), EC 5.4.99.3
   ALCTT ⇌ 2-Oxo-3-hydroxyisovalerate  (cytosol)
   Genes: ilvC and ilvC

79. rxn04132 (rxn04132_c0)
   H2O + 5-Hydroxyisourate → CO2 + H+ + (R)-Allantoin  (cytosol)

80. anteisopentadecanoyl-lipoteichoic acid synthesis (n=24), linked, unsubstituted (rxn10296_c0), EC 2.7.8.12
   24 CDPglycerol + Diglucosyl-1,2 dianteisopentadecanoylglycerol ⇌ 24 CMP + 24 H+ + Anteisopentadecanoyllipoteichoic acid (n=24), linked, unsubstituted  (cytosol)
   Genes: HACJB3_RS12020

81. anteisoheptadecanoyl-lipoteichoic acid synthesis (n=24), linked, unsubstituted (rxn10293_c0), EC 2.7.8.12
   24 CDPglycerol + Diglucosyl-1,2 dianteisoheptadecanoylglycerol ⇌ 24 CMP + 24 H+ + Anteisoheptadecanoyllipoteichoic acid (n=24), linked, unsubstituted  (cytosol)
   Genes: HACJB3_RS12020

82. FACOAL140(ISO) (rxn05247_c0), EC 6.2.1.3
   ATP + CoA + fa1 → PPi + AMP + fa1coa  (cytosol)
   Genes: HACJB3_RS15600 and HACJB3_RS03980 and HACJB3_RS11240 and HACJB3_RS15025

83. isopentadecanoyl-CDPdiacylglycerol-serine O-phosphatidyltransferase (rxn10229_c0), EC 2.7.8.8
   L-Serine + CDP-1,2-diisopentadecanoylglycerol → CMP + 2 H+ + Diisopentadecanoylphosphatidylserine  (cytosol)
   Genes: HACJB3_RS10470

84. isopentadecanoyl-phosphatidylserine decarboxylase (rxn10235_c0), EC 4.1.1.65
   2 H+ + Diisopentadecanoylphosphatidylserine ⇌ CO2 + Diisopentadecanoylphosphatidylethanolamine  (cytosol)
   Genes: HACJB3_RS09110

85. malonate carboxy-lyase (biotin-independent/biotin-dependent) (rxn12206_c0), EC 4.1.1.88, 4.1.1.89
   H+ + Malonate → CO2 + Acetate  (cytosol)
   Genes: HACJB3_RS06765

86. Glycerone phosphate phosphohydrolase (alkaline optimum) (rxn00743_c0), EC 3.1.3.1, 3.1.3.2
   H2O + Glycerone-phosphate → Phosphate + Glycerone  (cytosol)
   Genes: HACJB3_RS00140

87. 4a-hydroxytetrahydrobiopterin hydro-lyase (rxn03236_c0), EC 4.2.1.96
   4a-Hydroxytetrahydrobiopterin ⇌ H2O + Dihydrobiopterin  (cytosol)
   Genes: HACJB3_RS04225

88. FACOAL170(ISO) (rxn05252_c0), EC 6.2.1.3
   ATP + CoA + fa11 → PPi + AMP + fa11coa  (cytosol)
   Genes: HACJB3_RS15600 and HACJB3_RS15025 and HACJB3_RS11240 and HACJB3_RS03980

89. isoheptadecanoyl-glycerol-3-phosphate O-acyltransferase (rxn10205_c0), EC 2.3.1.15
   Glycerol-3-phosphate + fa11coa → CoA + 1-isoheptadecanoyl-sn-glycerol 3-phosphate  (cytosol)